Chorismate biosynthesis in Acidimicrobium ferrooxidans DSM 10331

Class: Metabolic intermediate biosynthesis. Proteins placed by automatic annotation (unreviewed entries).

Sub-pathway: chorismate from D-erythrose 4-phosphate and phosphoenolpyruvate
Step 1 of 7: 3-deoxy-7-phosphoheptulonate synthase (EC 2.5.1.54). Genes: Afer_0792 (C7LYD2)
  D-erythrose 4-phosphate + phosphoenolpyruvate + H2O = 7-phospho-2-dehydro-3-deoxy-D-arabino-heptonate + phosphate [RHEA:14717]
Step 3 of 7: 3-dehydroquinate dehydratase (EC 4.2.1.10). Genes: aroQ (Afer_1716, C7M0X4)
  3-dehydroquinate = 3-dehydroshikimate + H2O [RHEA:21096]
Step 4 of 7: shikimate dehydrogenase (NADP(+)) (EC 1.1.1.25). Genes: aroE (Afer_0954, C7LYT5)
  shikimate + NADP(+) = 3-dehydroshikimate + NADPH + H(+) [RHEA:17737]
Step 5 of 7: shikimate kinase (EC 2.7.1.71). Genes: aroK (Afer_0225, C7M296)
  shikimate + ATP = 3-phosphoshikimate + ADP + H(+) [RHEA:13121]
Step 6 of 7: 3-phosphoshikimate 1-carboxyvinyltransferase (EC 2.5.1.19). Genes: aroA (Afer_1354, C7LZX2)
  3-phosphoshikimate + phosphoenolpyruvate = 5-O-(1-carboxyvinyl)-3-phosphoshikimate + phosphate [RHEA:21256]
Step 7 of 7: chorismate synthase (EC 4.2.3.5). Genes: aroC (Afer_1718, C7M0X6)
  5-O-(1-carboxyvinyl)-3-phosphoshikimate = chorismate + phosphate [RHEA:21020]
